Path2Models BMID000000140797: D-Glutamine and D-glutamate metabolism
Organism: Brucella canis (strain ATCC 23365 / NCTC 10854)
7 reactions and 24 genes.
The model assigns no subsystems; reactions are grouped by the KEGG pathway of their KEGG reaction, so a group may be only a fragment of its pathway. Arrows are two-way because the pipeline did not curate directions.

reaction | equation | compartment | EC | gene rule | PMID
MNXR32746_i: L-Glutamine amidohydrolase | H2O + L-glutamine zwitterion <=> NH4(+) + L-glutamate | intracellular | 1.4.1.13, 1.4.7.1, 3.5.1.2, 3.5.1.38, 4.3.3.6, 6.3.5.4, 6.3.5.5 | glsA or glnA or BCAN_RS13490 or BCAN_RS13640 or MetaCyc_GJ7I_2263_MONOMER or MetaCyc_GJ7I_2264_MONOMER or MetaCyc_GJ7I_2545_MONOMER or MetaCyc_GJ7I_1504_MONOMER or MetaCyc_GJ7I_1509_MONOMER | -
MNXR32818_i: L-glutamate:NAD+ oxidoreductase (deaminating) | H2O + NAD(+) + L-glutamate <=> H(+) + NADH(2-) + NH4(+) + 2-oxoglutarate | intracellular | 1.4.1.2, 1.4.1.3, 1.4.1.4 | BCAN_RS08390 or BCAN_RS01070 or BCAN_RS01350 or BCAN_RS06925 or gltB or BCAN_RS10370 or MetaCyc_GJ7I_228_MONOMER or MetaCyc_GJ7I_1836_MONOMER or MetaCyc_GJ7I_2148_MONOMER | -
MNXR33333_i: L-Glutamate:NADP+ oxidoreductase (deaminating) | H2O + NADP(+) + L-glutamate <=> H(+) + NH4(+) + 2-oxoglutarate + NADPH | intracellular | 1.4.1.13, 1.4.1.2, 1.4.1.3, 1.4.1.4 | BCAN_RS01070 or BCAN_RS01350 or BCAN_RS06925 or BCAN_RS08390 or gltB or BCAN_RS10370 or MetaCyc_GJ7I_2263_MONOMER or MetaCyc_GJ7I_2264_MONOMER or MetaCyc_GJ7I_228_MONOMER | -
MNXR6613_i: D-Glutamine amidohydrolase | NH4(+) + D-glutamate <=> D-glutamine + H2O | intracellular | 3.5.1.2, 3.5.1.35, 3.5.1.38 | glsA | -
MNXR31606_i: glutamate racemase | L-glutamate <=> D-glutamate | intracellular | 5.1.1.3 | murI or MetaCyc_GJ7I_1205_MONOMER | -
MNXR5205_i: UDP-N-acetylmuramoyl-L-alanine:D-glutamate ligase(ADP-forming) | H(+) + ADP + phosphate + UDP-N-acetylmuramoyl-L-alanyl-D-glutamate(4-) <=> UDP-N-acetylmuramoyl-L-alaninate(3-) + ATP + D-glutamate | intracellular | 6.3.2.9 | murD or MetaCyc_GJ7I_1451_MONOMER | -
MNXR55986_i: UDP-N-acetylmuramate:L-alanine ligase (ADP-forming) | H(+) + UDP-N-acetylmuramoyl-L-alaninate(3-) + ADP + phosphate <=> ATP + L-alanine zwitterion + UDP-N-acetyl-alpha-D-muramate | intracellular | 6.3.2.8 | murC or MetaCyc_GJ7I_1448_MONOMER | -

Genes: BCAN_RS08390, BCAN_RS01070, BCAN_RS01350, BCAN_RS06925, gltB, BCAN_RS10370, MetaCyc_GJ7I_228_MONOMER, MetaCyc_GJ7I_1836_MONOMER, MetaCyc_GJ7I_2148_MONOMER, MetaCyc_GJ7I_2263_MONOMER, MetaCyc_GJ7I_2264_MONOMER, glsA, glnA, BCAN_RS13490, BCAN_RS13640, MetaCyc_GJ7I_2545_MONOMER, MetaCyc_GJ7I_1504_MONOMER, MetaCyc_GJ7I_1509_MONOMER, murC, MetaCyc_GJ7I_1448_MONOMER, murD, MetaCyc_GJ7I_1451_MONOMER, murI, MetaCyc_GJ7I_1205_MONOMER